Pyridoxal 5'-phosphate salvage pathway

Organism: Cannabis sativa
Source: Plant Reactome R-CSC-1119534; GO: pyridoxal 5'-phosphate salvage (GO:0009443)

Inferred computationally, by protein orthology, from the curated rice pathway; names of forms and residue numbers follow that pathway's proteins.

Parent pathway: Cofactor biosyntheses

Steps, following the curated links (steps without a link are placed after those that make their inputs):

(1) ATP+pyridoxamine->ADP+pyridoxamine 5'-phosphate
Equation: ATP + PXA -> PXAP + ADP
Compartment: cytosol
Enzyme or catalyst: LOC115722316, pyridoxal kinase activity (EC 2.7.1.35)
Where:
  PXA = pyridoxamine
  PXAP = pyridoxamine 5'-phosphate
Leads to: step 2

(2) Pyridoxamine-phosphate oxidase
Equation: PXAP + H2O + O2 -> H2O2 + NH3 + PXLP
Compartment: cytosol
Enzyme or catalyst: pyridoxal 5'-phosphate synthase, pyridoxamine phosphate oxidase activity (EC 1.4.3.5)
Where:
  PXLP = pyridoxal 5'-phosphate(2-)
  pyridoxal 5'-phosphate synthase = any of evm.TU.02.1119, LOC115715059, evm.TU.08.600

(3) pyridoxal 5'-phosphate synthase
Equation: PDXP + O2 -> H2O2 + PXLP
Compartment: cytosol
Enzyme or catalyst: pyridoxal 5'-phosphate synthase, pyridoxamine phosphate oxidase activity (EC 1.4.3.5)
Where:
  PDXP = pyridoxine 5'-phosphate

(4) Pyridoxal kinase
Equation: ATP + PXL -> ADP + PXLP
Compartment: cytosol
Enzyme or catalyst: LOC115722316, pyridoxal kinase activity (EC 2.7.1.35)
Where:
  PXL = pyridoxal

Members (4): LOC115715059, LOC115722316, evm.TU.02.1119, evm.TU.08.600